Nitrogen metabolism - Legionella oakridgensis
KEGG pathway lok00910
Organism: Legionella oakridgensis (Prokaryotes > Bacteria > other Gammaproteobacteria > Legionella)
Genes are placed on KEGG's reference pathway by orthology. The organism may not use every step.
Class: Metabolism > Energy metabolism

[Reactions]
  Ammonia => L-Glutamine. ATP + L-Glutamate + Ammonia <=> ADP + Orthophosphate + L-Glutamine (R00253, EC 6.3.1.2). Catalysed by glutamine synthetase: glnA (Loa_01614).
  L-Glutamate <=> Ammonia. L-Glutamate + NAD+ + H2O <=> 2-Oxoglutarate + Ammonia + NADH + H+ (R00243, EC 1.4.1.2). Catalysed by glutamate dehydrogenase: Loa_01528.
  L-Glutamate <=> Ammonia. L-Glutamate + NADP+ + H2O <=> 2-Oxoglutarate + Ammonia + NADPH + H+ (R00248, EC 1.4.1.4). Catalysed by glutamate dehydrogenase (NADP+): Loa_02397.
  CO2 => HCO3-. HCO3- + H+ <=> CO2 + H2O (R10092, EC 4.2.1.1). Catalysed by carbonic anhydrase: Loa_02551, Loa_00988.
